Glycolysis / Gluconeogenesis - Candidatus Saccharibacteria bacterium RAAC3_TM7_1
KEGG pathway sbe00010
Organism: Candidatus Saccharibacteria bacterium RAAC3_TM7_1 (Prokaryotes > Bacteria > Bacteria incertae sedis > unclassified Saccharibacteria)
Genes are placed on KEGG's reference pathway by orthology. The organism may not use every step.
Class: Metabolism > Carbohydrate metabolism

Glycolysis (Embden-Meyerhof pathway), glucose => pyruvate (module M00001, partly present)
1. alpha-D-Glucose => alpha-D-Glucose 6-phosphate. Reaction R01786 or R02189 or R09085. No gene is listed for this step.
2. alpha-D-Glucose 6-phosphate <=> D-Fructose 6-phosphate (R13199, EC 5.3.1.9). Catalysed by glucose/mannose-6-phosphate isomerase: RAAC3_TM7C01G0357.
3. D-Fructose 6-phosphate => D-Fructose 1,6-bisphosphate. Reaction R00756 or R05805. No gene is listed for this step.
4. D-Fructose 1,6-bisphosphate <=> Glycerone phosphate + D-Glyceraldehyde 3-phosphate (R01068, EC 4.1.2.13). Catalysed by fructose-bisphosphate aldolase, class II: RAAC3_TM7C01G0862.
5. Glycerone phosphate <=> D-Glyceraldehyde 3-phosphate. D-Glyceraldehyde 3-phosphate <=> Glycerone phosphate (R01015, EC 5.3.1.1). Catalysed by triosephosphate isomerase (TIM): RAAC3_TM7C01G0068.
6. D-Glyceraldehyde 3-phosphate <=> 3-Phospho-D-glyceroyl phosphate. D-Glyceraldehyde 3-phosphate + Orthophosphate + NAD+ <=> 3-Phospho-D-glyceroyl phosphate + NADH + H+ (R01061, EC 1.2.1.12). Catalysed by glyceraldehyde 3-phosphate dehydrogenase (phosphorylating): RAAC3_TM7C01G0867.
7. 3-Phospho-D-glyceroyl phosphate <=> 3-Phospho-D-glycerate. ATP + 3-Phospho-D-glycerate <=> ADP + 3-Phospho-D-glyceroyl phosphate (R01512, EC 2.7.2.3). Catalysed by phosphoglycerate kinase: RAAC3_TM7C01G0069.
8. 3-Phospho-D-glycerate <=> 2-Phospho-D-glycerate. Reaction R01518. No gene is listed for this step.
9. 2-Phospho-D-glycerate <=> Phosphoenolpyruvate. Reaction R00658. No gene is listed for this step.
10. Phosphoenolpyruvate => Pyruvate. ATP + Pyruvate <=> ADP + Phosphoenolpyruvate (R00200, EC 2.7.1.40). Catalysed by pyruvate kinase: RAAC3_TM7C01G0070.

Further reactions
alpha-D-Glucose 6-phosphate <=> beta-D-Glucose 6-phosphate (R02739, EC 5.3.1.9). Catalysed by glucose/mannose-6-phosphate isomerase: RAAC3_TM7C01G0357.
alpha-D-Glucose 6-phosphate <=> beta-D-Fructose 6-phosphate (R02740, EC 5.3.1.9). Catalysed by glucose/mannose-6-phosphate isomerase: RAAC3_TM7C01G0357.
D-Glucose 1-phosphate => alpha-D-Glucose. D-Glucose 1-phosphate + H2O <=> alpha-D-Glucose + Orthophosphate (R00947, EC 3.1.3.10). Catalysed by glucose-1-phosphatase: RAAC3_TM7C01G0406.
